Glutathione metabolism in Marixanthomonas ophiurae

Class: Sulfur metabolism. Proteins placed by automatic annotation (unreviewed entries).

Member: glutathione gamma-glutamate hydrolase (EC 3.4.19.13); gamma-glutamyltransferase (EC 2.3.2.2). Genes: ggt (DZ858_11955, A0A3E1Q763)
  an S-substituted glutathione + H2O = an S-substituted L-cysteinylglycine + L-glutamate [RHEA:59468]
  glutathione + H2O = L-cysteinylglycine + L-glutamate [RHEA:28807]
  an N-terminal (5-L-glutamyl)-[peptide] + an alpha-amino acid = 5-L-glutamyl amino acid + an N-terminal L-alpha-aminoacyl-[peptide] [RHEA:23904]
